Organism: Eragrostis curvula
Source: MapMan bin assignment (PLAZA 5.0)

Genes assigned to this bin (1):
- EJB05_08125

MapMan bin: Carbohydrate metabolism > starch metabolism > degradation > phosphorylation > dikinase regulator (ESV1)
Identifier: 3.2.3.1.3
Parent bin: Carbohydrate metabolism > starch metabolism > degradation > phosphorylation
